MapMan bin: Chromatin organisation > post-translational histone modification > histone deacetylation > HD1 histone deacetylase family > class-I histone deacetylase activities > SNL-HDA19 histone deacetylase complex > deacetylase component HDA19
Species: Setaria viridis
Database: MapMan bin assignment (PLAZA 5.0)
Identifier: 12.3.2.1.1.2.1
Parent bin: Chromatin organisation > post-translational histone modification > histone deacetylation > HD1 histone deacetylase family > class-I histone deacetylase activities > SNL-HDA19 histone deacetylase complex

Genes assigned to this bin (3):
- LOC117851296 (histone deacetylase 1)
- LOC117858606 (probable histone deacetylase 19)
- LOC117861305 (histone deacetylase 6)
